Polypeptide chain elongation in Alkalicoccobacillus porphyridii

Class: Protein biosynthesis. Proteins placed by automatic annotation (unreviewed entries).

Other members. Genes: efp (FN960_17065, A0A553ZVE7)
